Galactose metabolism in Petrotoga mexicana DSM 14811

Class: Carbohydrate metabolism. Proteins placed by automatic annotation (unreviewed entries).

Member: galactokinase (EC 2.7.1.6). Genes: galK (X927_02745, A0A2K1PCW9)
  alpha-D-galactose + ATP = alpha-D-galactose 1-phosphate + ADP + H(+) [RHEA:13553]
Member: UDP-glucose--hexose-1-phosphate uridylyltransferase (EC 2.7.7.12). Genes: X927_02750 (A0A2K1PCR1)
  alpha-D-galactose 1-phosphate + UDP-alpha-D-glucose = alpha-D-glucose 1-phosphate + UDP-alpha-D-galactose [RHEA:13989]
Member: UDP-glucose 4-epimerase (EC 5.1.3.2). Genes: X927_08565 (A0A2K1P661)
  UDP-alpha-D-glucose = UDP-alpha-D-galactose [RHEA:22168]
Other members. Genes: X927_08705 (A0A2K1P605)
